Pyruvate fermentation to lactate in Paenibacillus taihuensis

Class: Fermentation. Proteins placed by automatic annotation (unreviewed entries).

Sub-pathway: (S)-lactate from pyruvate
Step 1 of 1: L-lactate dehydrogenase (EC 1.1.1.27). Genes: ldh (A8990_1737, A0A3D9PY82)
  (S)-lactate + NAD(+) = pyruvate + NADH + H(+) [RHEA:23444]
